Rnf185
Organism: Mus musculus (translated from human by orthology)
Identifier: Q91YT2
Protein name: E3 ubiquitin-protein ligase RNF185

Regulation collected from pathway and interaction resources:
1. Ar (Androgen receptor) regulates transcription of Rnf185 [HTRIdb; PMID 20610535]
2. E2f4 (Transcription factor E2F4) regulates transcription of Rnf185 [HTRIdb; PMID 17531812]
3. Binding partners, no direction known: Rnf5 [HINT, IntAct; PMID 33961781, 25416956]; Tmbim6 [HINT, HuRI, IntAct; PMID 33961781, 32296183]; Ube2d1 [HINT, HuRI, IntAct; PMID 36966392, 19549727, 32296183]; Ube2d2 [HINT, HuRI, IntAct; PMID 29643511, 19549727, 32296183]; Ube2d3 [HINT, Lit-BM-17; PMID 24019521, 27485036, 19549727]; Ube2e2 [HuRI, IntAct; PMID 19549727, 32296183]; Ube2e3 [HuRI, IntAct; PMID 19549727, 25416956, 31515488, 32296183]; Yipf2 [HuRI, IntAct; PMID 25416956, 32296183]